Protein translocation > nucleus > nucleocytoplasmic transport > nuclear pore complex (NPC) > transmembrane ring > nucleoporin (NDC1)
Amborella trichopoda, MapMan bin assignment (PLAZA 5.0)

Identifier: 23.5.1.1.4.2
Parent bin: Protein translocation > nucleus > nucleocytoplasmic transport > nuclear pore complex (NPC) > transmembrane ring

Genes assigned to this bin (3):
- ATR0824G067
- ATR0824G212
- ATR0879G001
